Pyruvate fermentation in Cytobacillus dafuensis

Class: Fermentation. Proteins placed by automatic annotation (unreviewed entries).

Sub-pathway: formate from pyruvate
Step 1 of 1: formate C-acetyltransferase (EC 2.3.1.54). Genes: pflB (FSZ17_03610, A0A5B8Z118)
  formate + acetyl-CoA = pyruvate + CoA [RHEA:11844]
